A KEGG organism pathway
Organism: Methanofollis formosanus (Prokaryotes > Archaea > Methanobacteriota > Methanofollis)
Genes are placed on KEGG's reference pathway by orthology. The organism may not use every step.
Only part of this genome's gene assignments is listed here.

[Reactions]
- D-Glutamine => D-Glutamate. D-Glutamine + H2O <=> D-Glutamate + Ammonia (R01579, EC 3.5.1.2). Catalysed by phosphoribosylformylglycinamidine synthase subunit PurQ / glutaminase: purQ (E2N92_09625).
- LL-2,6-Diaminoheptanedioate <=> meso-2,6-Diaminoheptanedioate (R02735, EC 5.1.1.7). Catalysed by diaminopimelate epimerase: E2N92_06785.
- meso-2,6-Diaminoheptanedioate => L-Lysine. meso-2,6-Diaminoheptanedioate <=> L-Lysine + CO2 (R00451, EC 4.1.1.20). Catalysed by diaminopimelate decarboxylase: lysA (E2N92_03300).

This pathway is D-Amino acid metabolism - Methanofollis formosanus.
KEGG pathway mfk00470
Class: Metabolism > Metabolism of other amino acids
